A KEGG organism pathway
Organism: Lupinus angustifolius (narrow-leaved blue lupine) (Eukaryotes > Plants > Eudicots > Pea family)
Genes are placed on KEGG's reference pathway by orthology. The organism may not use every step.

Reaction sequence 1
1) L-Tyrosine <=> 3-(4-Hydroxyphenyl)pyruvate. L-Tyrosine + 2-Oxoglutarate <=> 3-(4-Hydroxyphenyl)pyruvate + L-Glutamate (R00734, EC 2.6.1.1, 2.6.1.5, 2.6.1.9). Catalysed by aspartate aminotransferase, chloroplastic: 109344435; tyrosine aminotransferase: 109353397, 109325989; histidinol-phosphate aminotransferase: 109325818; aspartate aminotransferase, cytoplasmic: AAT-P1 (109344204); aspartate aminotransferase, mitochondrial: 109361699, 109325943, 109355154; bifunctional aspartate aminotransferase and glutamate/aspartate-prephenate aminotransferase: 109361317, 109362679.
2) 3-(4-Hydroxyphenyl)pyruvate => Homogentisate. 3-(4-Hydroxyphenyl)pyruvate + Oxygen <=> Homogentisate + CO2 (R02521, EC 1.13.11.27). Catalysed by 4-hydroxyphenylpyruvate dioxygenase: 109341624.
3) Homogentisate => 4-Maleylacetoacetate. Homogentisate + Oxygen <=> 4-Maleylacetoacetate (R02519, EC 1.13.11.5). Catalysed by homogentisate 1,2-dioxygenase: 109351927.
4) 4-Maleylacetoacetate <=> 4-Fumarylacetoacetate (R03181, EC 5.2.1.2). Catalysed by maleylacetoacetate isomerase: 109342662.
5) 4-Fumarylacetoacetate => Acetoacetate + Fumarate. Acetoacetate + Fumarate <=> 4-Fumarylacetoacetate + H2O (R01364, EC 3.7.1.2). Catalysed by fumarylacetoacetase: 109345439.

Further reactions
3,4-Dihydroxy-L-phenylalanine => Dopamine. 3,4-Dihydroxy-L-phenylalanine <=> Dopamine + CO2 (R02080, EC 4.1.1.28). Catalysed by aromatic-L-amino-acid/L-tryptophan decarboxylase: 109334832, 109355740.
L-Tyrosine => 3,4-Dihydroxy-L-phenylalanine. Oxygen + 2 L-Tyrosine <=> 2 3,4-Dihydroxy-L-phenylalanine (R00031, EC 1.10.3.1). Catalysed by polyphenol oxidase: 109329642, 109333626, 109334478, 109334479, 109334359.
3,4-Dihydroxy-L-phenylalanine => Dopaquinone. Oxygen + 2 3,4-Dihydroxy-L-phenylalanine <=> 2 Dopaquinone + 2 H2O (R00045, EC 1.10.3.1). Catalysed by polyphenol oxidase: 109329642, 109333626, 109334478, 109334479, 109334359.
L-Tyrosine => Tyramine. L-Tyrosine <=> Tyramine + CO2 (R00736, EC 4.1.1.28). Catalysed by aromatic-L-amino-acid/L-tryptophan decarboxylase: 109334832, 109355740.
Tyramine => 4-Hydroxyphenylacetaldehyde. Tyramine + H2O + Oxygen <=> 4-Hydroxyphenylacetaldehyde + Ammonia + Hydrogen peroxide (R02382, EC 1.4.3.21). Catalysed by primary-amine oxidase: 109343584, 109355914, 109352951, 109362517, 109344947, 109328478, 109333054.
3-Fumarylpyruvate => Pyruvate + Fumarate. 3-Fumarylpyruvate + H2O <=> Fumarate + Pyruvate (R01085, EC 3.7.1.5). Catalysed by acylpyruvate hydrolase: 109362883.
L-Tyrosine => Dopaquinone. 3,4-Dihydroxy-L-phenylalanine + L-Tyrosine + Oxygen <=> Dopaquinone + 3,4-Dihydroxy-L-phenylalanine + H2O (R02078, EC 1.10.3.1). Catalysed by polyphenol oxidase: 109329642, 109333626, 109334478, 109334479, 109334359.
3-(4-Hydroxyphenyl)pyruvate <=> 2-Hydroxy-3-(4-hydroxyphenyl)propenoate (R03342, EC 5.3.2.1). Catalysed by phenylpyruvate tautomerase: 109361572, 109362073, 109352671, 109325198.
Dopamine => 3,4-Dihydroxyphenylacetaldehyde. Dopamine + H2O + Oxygen <=> 3,4-Dihydroxyphenylacetaldehyde + Ammonia + Hydrogen peroxide (R04300, EC 1.4.3.21). Catalysed by primary-amine oxidase: 109343584, 109355914, 109352951, 109362517, 109344947, 109328478, 109333054.
3,4-Dihydroxyphenylethyleneglycol <=> 3,4-Dihydroxymandelaldehyde. 3,4-Dihydroxyphenylethyleneglycol + NAD+ <=> 3,4-Dihydroxymandelaldehyde + NADH + H+ (R04880, EC 1.1.1.1). Catalysed by alcohol dehydrogenase: 109343118, 109359120; S-(hydroxymethyl)glutathione dehydrogenase / alcohol dehydrogenase: 109356795, 109338291, 109360296, 109334552; alcohol dehydrogenase class-P: 109332641, 109344336, 109328454, 109328455, 109337819, 109337825, 109326489, 109326490, 109326491.

Name of this pathway: Tyrosine metabolism - Lupinus angustifolius (narrow-leaved blue lupine)
KEGG pathway lang00350
Class: Metabolism > Amino acid metabolism

Modules complete in this genome
Tyrosine degradation, tyrosine => homogentisate (M00044)
